# One carbon pool by folate - Mycoplasmopsis columboralis
KEGG pathway mcou00670
Organism: Mycoplasmopsis columboralis (Prokaryotes > Bacteria > Mycoplasmatota > Mycoplasmopsis)
Derived from the reference map by orthology, which does not show that the pathway is active here.
Class: Metabolism > Metabolism of cofactors and vitamins

C1-unit interconversion, prokaryotes (module M00140, partly present):
1) Tetrahydrofolate <=> 5,10-Methylenetetrahydrofolate. 5,10-Methylenetetrahydrofolate + Glycine + H2O <=> Tetrahydrofolate + L-Serine (R00945, EC 2.1.2.1). Catalysed by glycine hydroxymethyltransferase: MCYN0465 (NCTC10179_00241).
2) 5,10-Methylenetetrahydrofolate <=> 5,10-Methenyltetrahydrofolate. 5,10-Methylenetetrahydrofolate + NADP+ <=> 5,10-Methenyltetrahydrofolate + NADPH (R01220, EC 1.5.1.5). Catalysed by methylenetetrahydrofolate dehydrogenase (NADP+) / methenyltetrahydrofolate cyclohydrolase: folD (NCTC10179_00030).
3) 5,10-Methenyltetrahydrofolate <=> 10-Formyltetrahydrofolate. 5,10-Methenyltetrahydrofolate + H2O <=> 10-Formyltetrahydrofolate + H+ (R01655, EC 3.5.4.9). Catalysed by methylenetetrahydrofolate dehydrogenase (NADP+) / methenyltetrahydrofolate cyclohydrolase: folD.
4) 10-Formyltetrahydrofolate <=> Tetrahydrofolate. Reaction R00943. No gene is listed for this step.

Further reactions:
- L-Methionine => S-Adenosyl-L-methionine. Orthophosphate + Diphosphate + S-Adenosyl-L-methionine <=> ATP + L-Methionine + H2O (R00177, EC 2.5.1.6). Catalysed by S-adenosylmethionine synthetase: metK (NCTC10179_00692).

Other genes on the map:
- pdhC_2 (NCTC10179_00091): pyruvate dehydrogenase E2 component [K00382; EC 1.8.1.4]
